Organism: Rhodinocichla rosea. Proteins placed by automatic annotation (unreviewed entries).

Member: 3-hydroxyacyl-[acyl-carrier-protein] dehydratase (EC 4.2.1.59); 3-oxoacyl-[acyl-carrier-protein] reductase (EC 1.1.1.100); beta-ketoacyl-[acyl-carrier-protein] synthase I (EC 2.3.1.41); [acyl-carrier-protein] S-malonyltransferase (EC 2.3.1.39); enoyl-[acyl-carrier-protein] reductase (NADPH, Re-specific) (EC 1.3.1.39); enoyl-[acyl-carrier-protein] reductase (EC 1.3.1.104); oleoyl-[acyl-carrier-protein] hydrolase (EC 3.1.2.14); [acyl-carrier-protein] S-acetyltransferase (EC 2.3.1.38). Genes: Fasn (RHOROS_R15028, A0A7K8S336)
  a (3R)-hydroxyacyl-[ACP] = a (2E)-enoyl-[ACP] + H2O [RHEA:13097]
  (3R)-hydroxydecanoyl-[ACP] = (2E)-decenoyl-[ACP] + H2O [RHEA:41860]
  a (3R)-hydroxyacyl-[ACP] + NADP(+) = a 3-oxoacyl-[ACP] + NADPH + H(+) [RHEA:17397]
  a fatty acyl-[ACP] + malonyl-[ACP] + H(+) = a 3-oxoacyl-[ACP] + holo-[ACP] + CO2 [RHEA:22836]
  holo-[ACP] + malonyl-CoA = malonyl-[ACP] + CoA [RHEA:41792]
  decanoyl-[ACP] + malonyl-[ACP] + H(+) = 3-oxododecanoyl-[ACP] + holo-[ACP] + CO2 [RHEA:41868]
  tetradecanoyl-[ACP] + malonyl-[ACP] + H(+) = 3-oxohexadecanoyl-[ACP] + holo-[ACP] + CO2 [RHEA:41900]
  octanoyl-[ACP] + malonyl-[ACP] + H(+) = 3-oxodecanoyl-[ACP] + holo-[ACP] + CO2 [RHEA:41852]
  hexanoyl-[ACP] + malonyl-[ACP] + H(+) = 3-oxooctanoyl-[ACP] + holo-[ACP] + CO2 [RHEA:41836]
  dodecanoyl-[ACP] + malonyl-[ACP] + H(+) = 3-oxotetradecanoyl-[ACP] + holo-[ACP] + CO2 [RHEA:41884]
  butanoyl-[ACP] + malonyl-[ACP] + H(+) = 3-oxohexanoyl-[ACP] + holo-[ACP] + CO2 [RHEA:41820]
  a 2,3-saturated acyl-[ACP] + NADP(+) = a (2E)-enoyl-[ACP] + NADPH + H(+) [RHEA:22564]
  (3R)-hydroxyhexadecanoyl-[ACP] = (2E)-hexadecenoyl-[ACP] + H2O [RHEA:41908]
  (3R)-hydroxyoctanoyl-[ACP] = (2E)-octenoyl-[ACP] + H2O [RHEA:41844]
  3-oxobutanoyl-[ACP] + NADPH + H(+) = (3R)-hydroxybutanoyl-[ACP] + NADP(+) [RHEA:41804]
  (2E)-butenoyl-[ACP] + NADPH + H(+) = butanoyl-[ACP] + NADP(+) [RHEA:41812]
  (3R)-hydroxytetradecanoyl-[ACP] = (2E)-tetradecenoyl-[ACP] + H2O [RHEA:41892]
  (3R)-hydroxydodecanoyl-[ACP] = (2E)-dodecenoyl-[ACP] + H2O [RHEA:41876]
  3-oxooctanoyl-[ACP] + NADPH + H(+) = (3R)-hydroxyoctanoyl-[ACP] + NADP(+) [RHEA:41840]
  (3R)-hydroxyhexanoyl-[ACP] = (2E)-hexenoyl-[ACP] + H2O [RHEA:41828]
  3-oxodecanoyl-[ACP] + NADPH + H(+) = (3R)-hydroxydecanoyl-[ACP] + NADP(+) [RHEA:41856]
  3-oxohexadecanoyl-[ACP] + NADPH + H(+) = (3R)-hydroxyhexadecanoyl-[ACP] + NADP(+) [RHEA:41904]
  (3R)-hydroxybutanoyl-[ACP] = (2E)-butenoyl-[ACP] + H2O [RHEA:41808]
  3-oxohexanoyl-[ACP] + NADPH + H(+) = (3R)-hydroxyhexanoyl-[ACP] + NADP(+) [RHEA:41824]
  hexadecanoyl-[ACP] + malonyl-[ACP] + H(+) = 3-oxooctadecanoyl-[ACP] + holo-[ACP] + CO2 [RHEA:41916]
  hexadecanoyl-[ACP] + H2O = hexadecanoate + holo-[ACP] + H(+) [RHEA:41932]
  (2E)-decenoyl-[ACP] + NADPH + H(+) = decanoyl-[ACP] + NADP(+) [RHEA:41864]
  (2E)-dodecenoyl-[ACP] + NADPH + H(+) = dodecanoyl-[ACP] + NADP(+) [RHEA:41880]
  (2E)-octadecenoyl-[ACP] + NADPH + H(+) = octadecanoyl-[ACP] + NADP(+) [RHEA:41928]
  (2E)-octenoyl-[ACP] + NADPH + H(+) = octanoyl-[ACP] + NADP(+) [RHEA:41848]
  (3R)-hydroxyoctadecanoyl-[ACP] = (2E)-octadecenoyl-[ACP] + H2O [RHEA:41924]
  acetyl-[ACP] + malonyl-[ACP] + H(+) = 3-oxobutanoyl-[ACP] + holo-[ACP] + CO2 [RHEA:41800]
  3-oxotetradecanoyl-[ACP] + NADPH + H(+) = (3R)-hydroxytetradecanoyl-[ACP] + NADP(+) [RHEA:41888]
  holo-[ACP] + acetyl-CoA = acetyl-[ACP] + CoA [RHEA:41788]
  3-oxododecanoyl-[ACP] + NADPH + H(+) = (3R)-hydroxydodecanoyl-[ACP] + NADP(+) [RHEA:41872]
  3-oxooctadecanoyl-[ACP] + NADPH + H(+) = (3R)-hydroxyoctadecanoyl-[ACP] + NADP(+) [RHEA:41920]
  (2E)-hexenoyl-[ACP] + NADPH + H(+) = hexanoyl-[ACP] + NADP(+) [RHEA:41832]
  (2E)-hexadecenoyl-[ACP] + NADPH + H(+) = hexadecanoyl-[ACP] + NADP(+) [RHEA:41912]
  (2E)-tetradecenoyl-[ACP] + NADPH + H(+) = tetradecanoyl-[ACP] + NADP(+) [RHEA:41896]
  tetradecanoyl-[ACP] + H2O = tetradecanoate + holo-[ACP] + H(+) [RHEA:30123]
Member: [acyl-carrier-protein] S-malonyltransferase (EC 2.3.1.39). Genes: Mcat (RHOROS_R04220, A0A7K8S5F2)
  holo-[ACP] + malonyl-CoA = malonyl-[ACP] + CoA [RHEA:41792]
Member: very-long-chain (3R)-3-hydroxyacyl-CoA dehydratase (EC 4.2.1.134). Genes: Hacd2 (RHOROS_R12188, A0A7K8RCS7), Hacd3 (RHOROS_R00220, A0A7K8REC4), Hacd1 (RHOROS_R06854, A0A7K8RS31), Hacd4 (RHOROS_R05675, A0A7K8RY60)
  a very-long-chain (3R)-3-hydroxyacyl-CoA = a very-long-chain (2E)-enoyl-CoA + H2O [RHEA:45812]
  (3R)-hydroxyhexadecanoyl-CoA = (2E)-hexadecenoyl-CoA + H2O [RHEA:39159]

Pathway: fatty acid biosynthesis (lipid metabolism) in Rhodinocichla rosea.
